Chloroalkane and chloroalkene degradation in unclassified Bilophila (metagenomic species pangenome msp_0253)
Subsystem of Gut microbiome atlas model msp_0253, a genome-scale metabolic model of unclassified Bilophila (metagenomic species pangenome msp_0253). It holds 5 reactions.
The model file names no subsystems; reactions are grouped by the subsystem or pathway that their identifiers have in BiGG, VMH, KEGG or MetaCyc, so a group may be only a fragment of its pathway.

reaction | equation | compartment | EC | gene rule | PMID
Chloroacetaldehyde:NAD+ oxidoreductase | H2O + NAD + 2-Chloroethanal → NADH + 2 H+ + Chloroacetic acid | cytosol | 1.2.1.3 | - | -
trans-3-Chloro-2-propene-1-ol:NAD+ oxidoreductase | NAD + trans-3-Chloro-2-propene-1-ol ⇌ NADH + H+ + 3-Chloroallyl aldehyde | cytosol | 1.1.1.1 | - | -
rxn03552 | H2O + 3-Chloroallyl aldehyde → 3 H+ + trans-3-Chloroacrylic acid | cytosol | 1.2.1.3 | - | -
cis-3-Chloro-2-propene-1-ol:NAD+ oxidoreductase | NAD + cis-3-Chloro-2-propene-1-ol ⇌ NADH + H+ + cis-3-Chloroallyl aldehyde | cytosol | 1.1.1.1 | - | -
rxn06890 | H2O + cis-3-Chloroallyl aldehyde → 3 H+ + cis-3-Chloroacrylic acid | cytosol | 1.2.1.3 | - | -